Pathway: Quorum sensing - Vibrio nigripulchritudo
KEGG pathway vni02024
Organism: Vibrio nigripulchritudo (Prokaryotes > Bacteria > other Gammaproteobacteria > Vibrio)
The steps and any description are KEGG's general ones. This genome's genes are matched to them by orthology.
Class: Cellular Processes > Cellular community - prokaryotes

Quorum sensing (QS) is a regulatory system that allows bacteria to share information about cell density and adjust gene expression accordingly. All QS bacteria produce and release chemical signal molecules called autoinducers (AIs) that increase in concentration as a function of cell density. The most commonly studied AIs belong to one of the following three categories: acylated homoserine lactones, also referred to as AI-1, used by Gram-negative bacteria; peptide signals, used by Gram-positive bacteria; and AI-2, used by both Gram-negative and Gram-positive bacteria. QS can be divided into at least 4 steps: production of AIs by the bacterial cell; release of AIs, either actively or passively, into the surrounding environment; recognition of AIs by specific receptors; and leading to changes in gene regulation once they exceed a threshold concentration. The processes controlled by QS include virulence, competence, conjugation, antibiotic production, motility, sporulation, and biofilm formation.

Interactions and regulation (reference wiring, genes placed by orthology)
luxS is linked to the complex of luxQ + luxP/VIBNI_A1884 [luxP] via AI-2.
The complex of luxQ + luxP/VIBNI_A1884 [luxP] activates luxU by phosphorylation.
luxU activates luxO by phosphorylation.
luxO induces expression of VIBNI_BmiscRNA_2 [qrr] group (VIBNI_BmiscRNA_2 [qrr], VIBNI_BmiscRNA_3 [qrr], VIBNI_BmiscRNA_4 [qrr], VIBNI_BmiscRNA_5 [qrr]).
VIBNI_BmiscRNA_2 [qrr] group induces expression of aphA.
VIBNI_BmiscRNA_2 [qrr] group represses expression of luxR.
VIBNI_BmiscRNA_2 [qrr] group binds hfq.
aphA represses expression of luxR.
cqsA is linked to cqsS via CAI-1.
cqsS activates luxU by phosphorylation.
luxS is linked to R-THMF (relation type not given).
crp induces expression of zur/VIBNI_B1230 [zur].

Genes
luxS (VIBNI_A0160): S-ribosylhomocysteine lyase [K07173; EC 4.4.1.21]
VIBNI_A1884: putative Autoinducer 2-binding periplasmic protein LuxP precursor [K10910]
luxP (VIBNI_B1296): Autoinducer 2-binding periplasmic protein luxP [K10910]
luxQ (VIBNI_B1295): Autoinducer 2 sensor kinase/phosphatase luxQ [K10909; EC 2.7.13.3, 3.1.3.-]
cqsA (VIBNI_B1204): CAI-1 autoinducer synthase (Cholerae quorum-sensing autoinducer) [K10915; EC 2.3.-.-]
cqsS (VIBNI_B1205): CAI-1 autoinducer sensor kinase/phosphatase cqsS [K10916; EC 2.7.13.3, 3.1.3.-]
luxU (VIBNI_A0915): Phosphorelay protein luxU [K10911]
luxO (VIBNI_A0914): Luminescence regulatory protein luxO [K10912]
VIBNI_BmiscRNA_2: Qrr [K15851]
VIBNI_BmiscRNA_3: Qrr [K15851]
VIBNI_BmiscRNA_4: Qrr [K15851]
VIBNI_BmiscRNA_5: Qrr [K15851]
hfq (VIBNI_A3218): Protein hfq [K03666]
luxR (VIBNI_A0184): HTH-type transcriptional regulator luxR [K10913]
aphA (VIBNI_A3597): Transcriptional regulator PadR family [K10917]
trpE (VIBNI_A1276): Anthranilate synthase component 1 [K01657; EC 4.1.3.27]
trpG (VIBNI_A1275): Anthranilate synthase component II [K01658; EC 4.1.3.27]
VIBNI_A3720: putative UDP-glucuronosyl/UDP-glucosyltransferase [K18101; EC 2.4.1.-]
aroF (VIBNI_A0374): Phospho-2-dehydro-3-deoxyheptonate aldolase, Tyr-sensitive [K01626; EC 2.5.1.54]
aroH (VIBNI_A1802): Phospho-2-dehydro-3-deoxyheptonate aldolase, Trp-sensitive [K01626; EC 2.5.1.54]
aroH (VIBNI_B0620): Phospho-2-dehydro-3-deoxyheptonate aldolase, Trp-sensitive [K01626; EC 2.5.1.54]
aroG (VIBNI_B2053): Phospho-2-dehydro-3-deoxyheptonate aldolase, Phe-sensitive [K01626; EC 2.5.1.54]
VIBNI_A2557: putative Pyridoxal phosphate-dependent transferase [K01580; EC 4.1.1.15]
VIBNI_B0577: putative ABC Spermidine/putrescine transporter periplasmic protein [K02055]
VIBNI_B0871: putative ABC-type transport system, periplasmic component [K02055]
VIBNI_B0578: putative ABC-type phosphate transport system, permease component [K02053]
VIBNI_B0579: putative ABC-type phosphate transport system, permease component [K02053]
VIBNI_B0872: putative ABC transporter, permease subunit [K02053]
VIBNI_B0873: putative ABC-type transport system, permease component [K02054]
potA (VIBNI_B0580): Spermidine/putrescine import ATP-binding protein potA [K02052]
potA (VIBNI_B0874): Spermidine/putrescine import ATP-binding protein potA [K02052]
VIBNI_A1221: putative ABC-type branched-chain amino acid transport systems, periplasmic component [K01999]
VIBNI_B0870: putative LivK, ABC-type branched-chain amino acid transport systems, periplasmic component [K01999]
VIBNI_A1219: putative ABC-type branched-chain amino acid transport system, permease component [K01997]
VIBNI_A1220: putative ABC-type branched-chain amino acid transport system, permease component [K01998]
VIBNI_A1218: Putative branched-chain amino acid transport ATP-binding protein [K01995]
braG (VIBNI_A1222): High-affinity branched-chain amino acid transport ATP-binding protein braG [K01996]
VIBNI_A0706: putative Beta-lactamase [K13075; EC 3.1.1.81]
VIBNI_A0513: putative Long-chain-fatty-acid--CoA ligase [K01897; EC 6.2.1.3]
fadD (VIBNI_A2526): Long-chain-fatty-acid--CoA ligase [K01897; EC 6.2.1.3]
VIBNI_A2891: putative Long-chain-fatty-acid--CoA ligase [K01897; EC 6.2.1.3]
crp (VIBNI_A3206): Catabolite gene activator [K10914]
zur (VIBNI_A3538): Zinc uptake regulation protein [K09823]
VIBNI_B1230: putative Fe2+/Zn2+ uptake regulation protein [K09823]
ribA (VIBNI_A2041): GTP cyclohydrolase-2 [K01497; EC 3.5.4.25]
ribD (VIBNI_A0653): Riboflavin biosynthesis protein ribD [Includes: Diaminohydroxyphosphoribosylaminopyrimidine deaminase; 5-amino-6-(5-phosphoribosylamino)uracil reductase] [K11752; EC 3.5.4.26, 1.1.1.193]
oppA (VIBNI_A0924): Periplasmic oligopeptide-binding protein [K15580]
oppB (VIBNI_A0925): Oligopeptide transport system permease protein oppB [K15581]
oppC (VIBNI_A0926): Oligopeptide transport system permease protein oppC [K15582]
oppD (VIBNI_A0927): Oligopeptide transport ATP-binding protein oppD [K15583]
gsiA (VIBNI_B1988): Glutathione import ATP-binding protein gsiA [K10823, K15583]
oppF (VIBNI_A0928): Oligopeptide transport ATP-binding protein [K10823]
VIBNI_A0899: putative ABC-type dipeptide transport system, periplasmic component [K02035]
VIBNI_A0965: putative ABC-type dipeptide transport system, periplasmic component [K02035]
VIBNI_A2537: putative ABC-type dipeptide transport system, periplasmic component [K02035]
VIBNI_A2822: putative ABC-type dipeptide transport system, periplasmic component [K02035]
tyrA (VIBNI_A3490): peptide ABC transporter, periplasmic peptide-binding protein [K02035]
VIBNI_B0568: putative ABC-type dipeptide transport system, periplasmic component [K02035]
VIBNI_B0705: putative ABC-type dipeptide transport system, periplasmic component [K02035]
VIBNI_B1096: putative ABC-type dipeptide transport system, periplasmic component [K02035]
VIBNI_B1662: putative ABC-type dipeptide transport system, periplasmic component [K02035]
VIBNI_A0900: putative ABC-type transport systems, permease component [K02033]
VIBNI_A0964: Putative ABC-type dipeptide/oligopeptide/nickel transport systems, permease component [K02033]
VIBNI_A2542: putative ABC-type dipeptide/oligopeptide/nickel transport system, permease component [K02033]
VIBNI_A2823: putative ABC-type dipeptide/oligopeptide/nickel transport system, permease component [K02033]
VIBNI_A3489: putative ABC-type dipeptide/oligopeptide/nickel transport system, permease component [K02033]
VIBNI_B0569: putative ABC-type dipeptide/oligopeptide/nickel transport systems, permease component [K02033]
VIBNI_B1099: putative ABC-type dipeptide/oligopeptide/nickel transport systems, permease component [K02033]
VIBNI_B1663: putative ABC-type dipeptide/oligopeptide/nickel transport systems, permease component [K02033]
VIBNI_B1705: putative ABC-type dipeptide/oligopeptide/nickel transport system, permease component [K02033]
VIBNI_A0901: putative ABC-type dipeptide/oligopeptide/nickel transport systems, permease component [K02034]
dppC (VIBNI_A0963): Dipeptide transport system permease protein dppC [K02034]
VIBNI_A2541: putative ABC-type dipeptide/oligopeptide/nickel transport system, permease component [K02034]
VIBNI_A2824: putative ABC-type dipeptide/oligopeptide/nickel transport system, permease component [K02034]
VIBNI_A3488: putative ABC-type dipeptide/oligopeptide/nickel transport system, permease component [K02034]
VIBNI_B0570: putative ABC-type dipeptide/oligopeptide/nickel transport system, permease/ATP-binding components [K02031, K02034]
VIBNI_B1100: putative ABC-type dipeptide/oligopeptide/nickel transport systems, permease component [K02034]
VIBNI_B1664: putative ABC-type dipeptide/oligopeptide/nickel transport systems, permease component [K02034]
VIBNI_B1704: putative ABC-type dipeptide/oligopeptide/nickel transport system, permease component [K02034]
VIBNI_A0902: putative ABC-type oligopeptide transport system, ATPase component [K02031, K02032]
oppD (VIBNI_A0962): Oligopeptide transport ATP-binding protein oppD [K02031]
dppD (VIBNI_A1120): Dipeptide transport ATP-binding protein dppD [K02031]
VIBNI_A2540: putative ABC-type dipeptide/oligopeptide/nickel transport system, ATPase component [K02031, K02032]
VIBNI_A2825: putative ABC-type dipeptide/oligopeptide/nickel transport system, ATPase component [K02031]
gsiA (VIBNI_A3491): Glutathione import ATP-binding protein gsiA [K02031, K02032]
appD (VIBNI_B1097): Oligopeptide transport ATP-binding protein appD [K02031]
gsiA (VIBNI_B1660): Glutathione import ATP-binding protein gsiA [K02031, K02032]
gsiA (VIBNI_B1703): Glutathione import ATP-binding protein gsiA [K02031, K02032]
VIBNI_B2175: putative ABC-type dipeptide/oligopeptide/nickel transport system, ATPase component [K02031]
appF (VIBNI_A1121): Oligopeptide transport ATP-binding protein appF [K02032]
VIBNI_A2826: putative ABC-type dipeptide/oligopeptide/nickel transport system, ATPase component [K02032]
dppF (VIBNI_B1098): Dipeptide transport ATP-binding protein dppF [K02032]
oppF (VIBNI_B2176): Oligopeptide transport ATP-binding protein oppF [K02032]
oxaA (VIBNI_A3886): Inner membrane protein oxaA [K03217]
proA (VIBNI_B0264): Alkaline serine exoprotease A [K14645; EC 3.4.21.-]
VIBNI_B0271: Extracellular protease [K14645; EC 3.4.21.-]
vapT (VIBNI_B1712): Alkaline serine protease (VapT) [K14645; EC 3.4.21.-]
secE (VIBNI_A3333): Preprotein translocase subunit secE [K03073]
secG (VIBNI_A2800): Protein-export membrane protein secG [K03075]
secY (VIBNI_A3158): Preprotein translocase subunit secY [K03076]
yajC (VIBNI_A0426): SecYEG protein translocase auxillary subunit [K03210]
secA (VIBNI_A0237): Protein translocase subunit secA [K03070; EC 7.4.2.8]
ftsY (VIBNI_A3739): Cell division protein ftsY homolog [K03110]
secB (VIBNI_A3627): Protein-export protein secB [K03071]
ffh (VIBNI_A0164): Signal recognition particle protein [K03106; EC 3.6.5.4]
VIBNI_B1812: putative Lantibiotic dehydratase [K20483; EC 3.13.2.4]
VIBNI_B1813: putative Lanthionine synthetase C-like [K20484; EC 3.13.2.4]

Compounds on the reference map, across all species
Oxygen; Orthophosphate; Sulfate; Succinate semialdehyde; 4-Aminobutanoate; L-Noradrenaline; L-Adrenaline; L-Fucose; N-Butyryl-L-homoserine lactone; N-(3-Oxooctanoyl)homoserine lactone; N-Heptanoylhomoserine lactone; N-(3-Hydroxy-7-cis-tetradecenoyl)homoserine lactone; 2-Heptyl-3-hydroxy-quinolone; AI-2; 3',5'-Cyclic diGMP; CAI-1; N-Acyl-L-homoserine lactone; cis-11-Methyl-2-dodecenoic acid; 2-Heptyl-4(1H)-quinolone; N-(4-Coumaroyl)-L-homoserine lactone; (4S)-4-Hydroxy-5-phosphooxypentane-2,3-dione; N-(3-Hydroxybutanoyl)-L-homoserine lactone; N-Hexanoyl-L-homoserine lactone; N-(3-Oxohexanoyl)-L-homoserine lactone; N-Octanoyl-L-homoserine lactone; N-3-Hydroxyoctanoyl-L-homoserine lactone; N-3-Oxo-dodecanoyl-L-homoserine lactone; cis-2-Dodecenoic acid; AIP-1; CSP; CSP; Blp; SHP2; SHP3; cCF10; iCF10; cAD1; iAD1; ComX pheromone; PhrA pentapeptide; PhrC pentapeptide; PhrE pentapeptide; PhrF pentapeptide; PhrG pentapeptide; PhrH pentapeptide; PhrK pentapeptide; NprX peptide; PapR peptide; AIP-2; AIP-3; AIP-4; AgrD peptide; AgrD1 peptide; GBAP; R-THMF

Related pathways
Flagellar assembly
